Receptor: OSMR
Organism: Callithrix jacchus

Ligands in cell-cell communication lists:
IL31: listed by ConnectomeDB2025; inferred from the human pair; PMID 15184896